L-methionine biosynthesis via de novo pathway in Vibrio xiamenensis

Class: Amino-acid biosynthesis. Proteins placed by automatic annotation (unreviewed entries).

Sub-pathway: L-homoserine from L-aspartate
Step 1 of 3: aspartate kinase (EC 2.7.2.4). Genes: SAMN04488136_1144 (A0A1G8BQW1), SAMN04488136_11481 (A0A1G8BWA8)
  L-aspartate + ATP = 4-phospho-L-aspartate + ADP [RHEA:23776]
Step 1 of 3: aspartate kinase (EC 2.7.2.4); homoserine dehydrogenase (EC 1.1.1.3). Genes: SAMN04488136_11246 (A0A1G8AZZ8), SAMN04488136_12712 (A0A1G8EWH4)
  L-aspartate + ATP = 4-phospho-L-aspartate + ADP [RHEA:23776]
  L-homoserine + NAD(+) = L-aspartate 4-semialdehyde + NADH + H(+) [RHEA:15757]
  L-homoserine + NADP(+) = L-aspartate 4-semialdehyde + NADPH + H(+) [RHEA:15761]
Step 2 of 3: aspartate-semialdehyde dehydrogenase (EC 1.2.1.11). Genes: asd (SAMN04488136_107156, A0A1G7ZEP5), asd (SAMN04488136_118113, A0A1G8D6M7)
  L-aspartate 4-semialdehyde + phosphate + NADP(+) = 4-phospho-L-aspartate + NADPH + H(+) [RHEA:24284]

Sub-pathway: L-methionine from L-homocysteine (MetE route)
Step 1 of 1: 5-methyltetrahydropteroyltriglutamate--homocysteine S-methyltransferase (EC 2.1.1.14). Genes: metE (SAMN04488136_10856, A0A1G7ZMN4)
  5-methyltetrahydropteroyltri-L-glutamate + L-homocysteine = tetrahydropteroyltri-L-glutamate + L-methionine [RHEA:21196]

Sub-pathway: L-methionine from L-homocysteine (MetH route)
Step 1 of 1: methionine synthase (EC 2.1.1.13). Genes: SAMN04488136_1143 (A0A1G8BQQ9)
  (6S)-5-methyl-5,6,7,8-tetrahydrofolate + L-homocysteine = (6S)-5,6,7,8-tetrahydrofolate + L-methionine [RHEA:11172]

Sub-pathway: O-succinyl-L-homoserine from L-homoserine
Step 1 of 1: homoserine O-succinyltransferase (EC 2.3.1.46). Genes: metAS (SAMN04488136_105122, A0A1G7YGS9)
  L-homoserine + succinyl-CoA = O-succinyl-L-homoserine + CoA [RHEA:22008]
